NPDC1
Organism: Sus scrofa

Receptors in cell-cell communication lists:
PILRA: listed by ConnectomeDB2025; inferred from the human pair; PMID 22396535